Sucrose biosynthesis in Microthlaspi erraticum

Class: Glycan biosynthesis. Proteins placed by automatic annotation (unreviewed entries).

Sub-pathway: sucrose from D-fructose 6-phosphate and UDP-alpha-D-glucose
Step 1 of 2: sucrose-phosphate synthase (EC 2.4.1.14). Genes: MERR_LOCUS10460 (A0A6D2I4J8), MERR_LOCUS20483 (A0A6D2J148), MERR_LOCUS26302 (A0A6D2JGK5), MERR_LOCUS41318 (A0A6D2KAU9), MERR_LOCUS46284 (A0A6D2KXJ1), MERR_LOCUS46890 (A0A6D2L4E4)
  beta-D-fructose 6-phosphate + UDP-alpha-D-glucose = sucrose 6(F)-phosphate + UDP + H(+) [RHEA:22172]
Step 2 of 2: sucrose-phosphate phosphatase (EC 3.1.3.24). Genes: MERR_LOCUS6454 (A0A6D2HSK4), MERR_LOCUS7558 (A0A6D2I2D6), MERR_LOCUS33411 (A0A6D2JWI5), MERR_LOCUS35729 (A0A6D2K2W0)
  sucrose 6(F)-phosphate + H2O = sucrose + phosphate [RHEA:19289]
